MapMan bin: Enzyme classification > EC_5 isomerases > EC_5.2 cis-trans-isomerase
Species: Micromonas commoda
Database: MapMan bin assignment (PLAZA 5.0)
Identifier: 50.5.2
Parent bin: Enzyme classification > EC_5 isomerases

Genes assigned to this bin (7):
MCO01G120 MCO04G458 MCO05G162 MCO05G176 MCO05G545 MCO11G159 MCO15G530
